One subsystem of iYL619_PCP (YeastsModels), a genome-scale metabolic model of Yarrowia lipolytica CLIB122: 11 reactions and 10 genes.

1. 5-aminolevulinate hydro-lyase (adding 5-aminolevulinate and cyclizing; porphobilinogen-forming)
   2 5-Amino-4-oxopentanoate → Porphobilinogen + 2 H2O + H+  (cytoplasm)
   Genes: YALI0F20790g

2. porphobilinogen:(4-[2-carboxyethyl]-3-[carboxymethyl]pyrrol-2-yl)methyltransferase (hydrolysing); porphobilinogen ammonia-lyase (polymerizing)
   4 Porphobilinogen + H2O → Hydroxymethylbilane + 4 Ammonium  (cytoplasm)
   Genes: YALI0F26609g

3. Hydroxymethylbilane hydro-lyase(cyclizing)
   Hydroxymethylbilane → Uroporphyrinogen III + H2O  (cytoplasm)
   Genes: YALI0F09449g

4. S-adenosyl-L-methionine:uroporphyrin-III C-methyltransferase
   2 S-Adenosyl-L-methionine + Uroporphyrinogen III → 2 S-Adenosyl-L-homocysteine + dihydrosirohydrochlorin + H+  (cytoplasm)
   Genes: YALI0A01133g

5. S-Adenosyl-L-methionine:uroporphyrin-III C-methyltransferase
   dihydrosirohydrochlorin + NAD+ → sirohydrochlorin + NADH + H+  (cytoplasm)
   Genes: YALI0E11385g

6. S-Adenosyl-L-methionine:uroporphyrin-III C-methyltransferase
   Fe2+ + sirohydrochlorin → Siroheme + 3 H+  (cytoplasm)
   Genes: YALI0E11385g

7. Uroporphyrinogen-III carboxy-lyase
   Uroporphyrinogen III + 4 H+ → Coproporphyrinogen III + 4 CO2  (cytoplasm)
   Genes: YALI0C01716g

8. Coproporphyrinogen:oxygen oxidoreductase(decarboxylating)
   2 H+ + Coproporphyrinogen III + O2 → Protoporphyrinogen IX + 2 CO2 + 2 H2O  (cytoplasm)
   Genes: YALI0E29975g

9. protoporphyrinogen-IX:oxygen oxidoreductase
   Protoporphyrinogen IX + 3 O2 → Protoporphyrin + 3 Hydrogen peroxide  (mitochondrion)
   Genes: YALI0D23331g

10. protoheme ferro-lyase (protoporphyrin-forming)
   Protoporphyrin + Fe2+ → Protoheme + 2 H+  (mitochondrion)
   Genes: YALI0F19470g

11. succinyl-CoA:glycine C-succinyltransferase (decarboxylating)
   Succinyl-CoA [mitochondrion] + Glycine [mitochondrion] + H+ [cytoplasm] → 5-Amino-4-oxopentanoate [mitochondrion] + CoA [mitochondrion] + CO2 [mitochondrion]
   Genes: YALI0C06083g

Subsystem: Porphyrin and chlorophyll metabolism